Pathway: Glycosaminoglycan biosynthesis - chondroitin sulfate / dermatan sulfate - Gekko japonicus (Schlegel's Japanese gecko)
KEGG pathway gja00532
Organism: Gekko japonicus (Schlegel's Japanese gecko) (Eukaryotes > Animals > Reptiles > Squamata)
Projected from a reference pathway through KEGG orthologs, so not all of it need apply to this organism.
Class: Metabolism > Glycan biosynthesis and metabolism

[Glycosaminoglycan biosynthesis, linkage tetrasaccharide (module M00057, complete in this genome)]
(1) [Protein]-L-serine => (Xyl)1 (Ser)1. UDP-D-xylose + [Protein]-L-serine <=> UDP + G00154 (R05925, EC 2.4.2.26). Catalysed by protein xylosyltransferase: XYLT2 (107110059), XYLT1 (107111229).
(2) (Xyl)1 (Ser)1 => (Gal)1 (Xyl)1 (Ser)1. UDP-D-galactose + G00154 <=> UDP + G00155 (R05926, EC 2.4.1.133). Catalysed by xylosylprotein 4-beta-galactosyltransferase: B4GALT7 (107111554), 107125262.
(3) (Gal)1 (Xyl)1 (Ser)1 => (Gal)2 (Xyl)1 (Ser)1. UDP-D-galactose + G00155 <=> UDP + G00156 (R05927, EC 2.4.1.134). Catalysed by galactosylxylosylprotein 3-beta-galactosyltransferase: B3GALT6 (107110843).
(4) (Gal)2 (Xyl)1 (Ser)1 => (Gal)2 (GlcA)1 (Xyl)1 (Ser)1. UDP-D-glucuronate + G00156 <=> UDP + G00157 (R05928, EC 2.4.1.135). Catalysed by galactosylgalactosylxylosylprotein 3-beta-glucuronosyltransferase 3: B3GAT3 (107120072).

[Glycosaminoglycan biosynthesis, chondroitin sulfate backbone (module M00058, complete in this genome)]
(1) (Gal)2 (GlcA)1 (Xyl)1 (Ser)1 => (Gal)2 (GalNAc)1 (GlcA)1 (Xyl)1 (Ser)1. UDP-N-acetyl-D-galactosamine + G00157 <=> UDP + G00158 (R05929, EC 2.4.1.174). Catalysed by chondroitin sulfate N-acetylgalactosaminyltransferase 1/2: CSGALNACT1 (107107034), CSGALNACT2 (107115005).
(2) (Gal)2 (GalNAc)1 (GlcA)1 (Xyl)1 (Ser)1 => (Gal)2 (GalNAc)1 (GlcA)2 (Xyl)1 (Ser)1. UDP-D-glucuronate + G00158 <=> UDP + G00159 (R05931, EC 2.4.1.226). Catalysed by chondroitin polymerizing factor: CHPF (107123996); chondroitin polymerizing factor 2: CHPF2 (107123460); chondroitin sulfate synthase: CHSY1 (107116102), 107119174, CHSY3 (107123338).
(3) (Gal)2 (GalNAc)1 (GlcA)2 (Xyl)1 (Ser)1 => (Gal)2 (GalNAc)2 (GlcA)2 (Xyl)1 (Ser)1. UDP-N-acetyl-D-galactosamine + G00159 <=> UDP + G00160 (R05932, EC 2.4.1.175). Catalysed by chondroitin polymerizing factor: CHPF; chondroitin sulfate synthase: CHSY1, 107119174, CHSY3.

[Further reactions]
* Chondroitin <=> Dermatan (R04104, EC 5.1.3.19). Catalysed by chondroitin-glucuronate 5-epimerase: DSEL (107108373), DSE (107108606).

[Other genes on the map]
* CHST11 (107124190): carbohydrate sulfotransferase 11 [K01017; EC 2.8.2.5]
* CHST3 (107120253): carbohydrate sulfotransferase 3 [K01020; EC 2.8.2.17]
* UST (107114114): dermatan/chondrotin sulfate uronyl 2-O-sulfotransferase UST [K03193; EC 2.8.2.-]
* CHST12 (107112011): carbohydrate sulfotransferase 12 [K04742; EC 2.8.2.5]
* CHST7 (107110214): carbohydrate sulfotransferase 7 [K04743; EC 2.8.2.17]
* CHST13 (107125909): carbohydrate sulfotransferase 13 [K07779; EC 2.8.2.5]
* CHST14 (107113505): carbohydrate sulfotransferase 14 [K08105; EC 2.8.2.35]
* CHST15 (107123681): carbohydrate sulfotransferase 15 [K08106; EC 2.8.2.33]

[Modules complete in this genome]
* Glycosaminoglycan biosynthesis, linkage tetrasaccharide (M00057)
* Glycosaminoglycan biosynthesis, chondroitin sulfate backbone (M00058)
